Pathway: Glycerophospholipid metabolism - Paenibacillus cellulosilyticus
KEGG pathway pcel00564
Organism: Paenibacillus cellulosilyticus (Prokaryotes > Bacteria > Bacilli > Paenibacillus)
Projected from a reference pathway through KEGG orthologs, so not all of it need apply to this organism.
Class: Metabolism > Lipid metabolism

[Phosphatidylethanolamine (PE) biosynthesis, PA => PS => PE (module M00093, complete in this genome)]
1) Phosphatidate => CDP-diacylglycerol. CTP + Phosphatidate <=> Diphosphate + CDP-diacylglycerol (R01799, EC 2.7.7.41). Catalysed by phosphatidate cytidylyltransferase: HUB94_12370, HUB94_18580.
2) CDP-diacylglycerol => Phosphatidylserine. CDP-diacylglycerol + L-Serine <=> CMP + Phosphatidylserine (R01800, EC 2.7.8.8). Catalysed by CDP-diacylglycerol---serine O-phosphatidyltransferase: HUB94_12375, pssA (HUB94_26560).
3) Phosphatidylserine => Phosphatidylethanolamine. Phosphatidylserine <=> Phosphatidylethanolamine + CO2 (R02055, EC 4.1.1.65). Catalysed by phosphatidylserine decarboxylase: psd (HUB94_08550).

[Further reactions]
* 1,2-Diacyl-sn-glycerol => Phosphatidate. ATP + 1,2-Diacyl-sn-glycerol <=> ADP + Phosphatidate (R02240, EC 2.7.1.107). Catalysed by diacylglycerol kinase (ATP): HUB94_01650; diacylglycerol kinase (ATP): HUB94_06315.
* sn-Glycero-3-phosphocholine => sn-Glycerol 3-phosphate + Choline. sn-Glycero-3-phosphocholine + H2O <=> Choline + sn-Glycerol 3-phosphate (R01030, EC 3.1.4.46). Catalysed by glycerophosphoryl diester phosphodiesterase: HUB94_09120, HUB94_10985, HUB94_15740, HUB94_30965.
* sn-Glycerol 3-phosphate <=> Glycerone phosphate. sn-Glycerol 3-phosphate + NAD+ <=> Glycerone phosphate + NADH + H+ (R00842, EC 1.1.1.94). Catalysed by glycerol-3-phosphate dehydrogenase (NAD(P)+): HUB94_13955.
* 1-Acyl-sn-glycerol 3-phosphate => Phosphatidate. Phosphatidate + CoA <=> 1-Acyl-sn-glycerol 3-phosphate + Acyl-CoA (R02241, EC 2.3.1.51). Catalysed by 1-acyl-sn-glycerol-3-phosphate acyltransferase: HUB94_13930.
* Glycerone phosphate => sn-Glycerol 1-phosphate. sn-Glycerol 1-phosphate + NAD+ <=> Glycerone phosphate + NADH + H+ (R05679, EC 1.1.1.261). Catalysed by glycerol-1-phosphate dehydrogenase [NAD(P)+]: HUB94_10870.
* sn-Glycerol 1-phosphate => Heptaprenylglyceryl phosphate. sn-Glycerol 1-phosphate + all-trans-Heptaprenyl diphosphate <=> Heptaprenylglyceryl phosphate + Diphosphate (R12699, EC 2.5.1.-). Catalysed by heptaprenylglyceryl phosphate synthase: HUB94_26665.
* Heptaprenylglycerol => Diacetylheptaprenylglycerol. Heptaprenylglycerol + 2 Acetyl-CoA <=> Diacetylheptaprenylglycerol + 2 CoA (R12701, EC 2.3.1.-). Catalysed by heptaprenylglycerol acetyltransferase: HUB94_03620.
* Glycerone phosphate => sn-Glycerol 1-phosphate. sn-Glycerol 1-phosphate + NADP+ <=> Glycerone phosphate + NADPH + H+ (R05680, EC 1.1.1.261). Catalysed by glycerol-1-phosphate dehydrogenase [NAD(P)+]: HUB94_10870.
* sn-Glycerol 3-phosphate <=> Glycerone phosphate. sn-Glycerol 3-phosphate + NADP+ <=> Glycerone phosphate + NADPH + H+ (R00844, EC 1.1.1.94). Catalysed by glycerol-3-phosphate dehydrogenase (NAD(P)+): HUB94_13955.
* sn-Glycerol 3-phosphate <=> Glycerone phosphate. sn-Glycerol 3-phosphate + FAD <=> Glycerone phosphate + FADH2 (R00848, EC 1.1.5.3). Catalysed by glycerol-3-phosphate dehydrogenase: HUB94_29015.
* sn-Glycerol 3-phosphate => 1-Acyl-sn-glycerol 3-phosphate. Acyl phosphate + sn-Glycerol 3-phosphate <=> 1-Acyl-sn-glycerol 3-phosphate + Orthophosphate (R12241, EC 2.3.1.275). Catalysed by acyl phosphate:glycerol-3-phosphate acyltransferase: HUB94_04775, plsY (HUB94_13950).
* sn-Glycero-3-phosphoethanolamine => Ethanolamine + sn-Glycerol 3-phosphate. sn-Glycero-3-phosphoethanolamine + H2O <=> Ethanolamine + sn-Glycerol 3-phosphate (R01470, EC 3.1.4.46). Catalysed by glycerophosphoryl diester phosphodiesterase: HUB94_09120, HUB94_10985, HUB94_15740, HUB94_30965.
* CDP-diacylglycerol => Phosphatidylglycerophosphate. CDP-diacylglycerol + sn-Glycerol 3-phosphate <=> CMP + Phosphatidylglycerophosphate (R01801, EC 2.7.8.5). Catalysed by CDP-diacylglycerol---glycerol-3-phosphate 3-phosphatidyltransferase: pgsA (HUB94_18405), pgsA (HUB94_24615).
* Phosphatidylglycerophosphate => Phosphatidylglycerol. Phosphatidylglycerophosphate + H2O <=> Phosphatidylglycerol + Orthophosphate (R02029, EC 3.1.3.27). Catalysed by phosphatidylglycerophosphatase: HUB94_01990.
* CDP-diacylglycerol + Phosphatidylglycerol => Cardiolipin. Phosphatidylglycerol + CDP-diacylglycerol <=> Cardiolipin + CMP (R02030, EC 2.7.8.41). Catalysed by cardiolipin synthase (CMP-forming): HUB94_27155.
* Phosphatidylglycerol => Cardiolipin. 2 Phosphatidylglycerol <=> Cardiolipin + Glycerol (R07390, EC 2.7.8.-). Catalysed by cardiolipin synthase A/B: cls (HUB94_06275).

[Compounds on the reference map, across all species]
Acyl-CoA; L-Serine; Acetaldehyde; sn-Glycerol 3-phosphate; Glycerone phosphate; Choline; Phosphatidylcholine; Ethanolamine; CDP-diacylglycerol; CDP-choline; Phosphatidylglycerol; Ethanolamine phosphate; Phosphatidylethanolamine; Phosphatidate; CDP-glycerol; CDP-ethanolamine; Choline phosphate; sn-Glycerol 1-phosphate; 1,2-Diacyl-sn-glycerol; sn-Glycero-3-phosphocholine; 1-Acyl-sn-glycerol 3-phosphate; 1-Phosphatidyl-D-myo-inositol; N-Methylethanolamine phosphate; sn-Glycero-3-phosphoethanolamine; Phosphatidyl-N-methylethanolamine; Acetylcholine; Phosphatidylserine; Acylglycerone phosphate; 1-Acylglycerophosphoinositol; L-Serine-phosphoethanolamine; Phosphatidylglycerophosphate; 2-Acyl-sn-glycerol 3-phosphate; 1-Acyl-sn-glycero-3-phosphocholine; 2-Acyl-sn-glycero-3-phosphocholine; Phosphatidyl-N-dimethylethanolamine; 1-Acyl-sn-glycero-3-phosphoethanolamine; 3-(O-Geranylgeranyl)-sn-glycerol 1-phosphate; 2,3-Bis-(O-geranylgeranyl)-sn-glycerol 1-phosphate; 2-Acyl-sn-glycero-3-phosphoethanolamine; 2-Acyl-sn-glycero-3-phosphoserine; Aminoacyl-phosphatidylglycerol; Cardiolipin; Triethanolamine; Diethanolamine; Phosphodimethylethanolamine; CDP-2,3-bis-(O-geranylgeranyl)-sn-glycerol; 1-Acyl-sn-glycero-3-phosphoserine; 1-Acyl-sn-glycero-3-phosphoglycerol; Monolysocardiolipin; Diacylglycerylhomoserine; Diacylglyceryl-N,N,N-trimethylhomoserine; 2,3-Bis-(O-geranylgeranyl)-sn-glycero-1-phospho-L-serine; 2,3-Bis-(O-phytanyl)-sn-glycerol 1-phosphate; Heptaprenylglyceryl phosphate; Heptaprenylglycerol; Diacetylheptaprenylglycerol

[Modules complete in this genome]
* Phosphatidylethanolamine (PE) biosynthesis, PA => PS => PE (M00093)

[Related pathways]
* Glycolysis / Gluconeogenesis; Glycine, serine and threonine metabolism; Glycerolipid metabolism; Inositol phosphate metabolism; Pyruvate metabolism
